MapMan bin: Protein modification > glycosylation > O-linked glycosylation > hydroxyproline O-linked glycosylation > arabinosyltransferase (RRA)
Species: Capsicum annuum
Database: MapMan bin assignment (PLAZA 5.0)
Identifier: 18.1.2.1.4
Parent bin: Protein modification > glycosylation > O-linked glycosylation > hydroxyproline O-linked glycosylation

Genes assigned to this bin (2):
- CAN.G1139.8
- CAN.G1126.31
